# Phosphotransferase system (PTS) - Ahniella affigens
KEGG pathway xba02060
Organism: Ahniella affigens (Prokaryotes > Bacteria > other Gammaproteobacteria > Ahniella)
Genes are placed on KEGG's reference pathway by orthology. The organism may not use every step.
Class: Environmental Information Processing > Membrane transport

Interactions and regulation (reference wiring, genes placed by orthology):
Key: -> activation, -| inhibition, => induced expression, =| repressed expression, --- binding, -+- dissociation, ..> indirect effect, -/- lost interaction, ... state change.
ptsP -> C7S18_01600 [ptsH] (phosphorylation)
C7S18_01600 [ptsH] -> C7S18_16325 [nagE]; C7S18_01595 [manXa] (phosphorylation)
C7S18_01595 [manXa] is linked to D-Mannose 6-phosphate (relation type not given)
C7S18_16325 [nagE] is linked to N-Acetyl-D-glucosamine 6-phosphate (relation type not given)
ptsP -> ptsP/C7S18_01600 [ptsH] (phosphorylation)
D-Mannose is linked to C7S18_01595 [manXa] (relation type not given)
N-Acetyl-D-glucosamine is linked to C7S18_16325 [nagE] (relation type not given)
Nitrogen is linked to C7S18_01580 [ptsN] (relation type not given)

Genes:
ptsP (C7S18_01605): phosphoenolpyruvate--protein phosphotransferase [K08483; EC 2.7.3.9]
C7S18_01600: phosphocarrier protein HPr [K02784]
C7S18_16325: PTS N-acetyl-D-glucosamine transporter [K02804; EC 2.7.1.193]
C7S18_01595: PTS fructose IIA subunit family protein [K02793; EC 2.7.1.191]
ptsP (C7S18_16330): phosphoenolpyruvate--protein phosphotransferase [K23993; EC 2.7.3.9, 2.7.1.202]
C7S18_01580: transcriptional regulator [K02806; EC 2.7.1.-]
